GMP biosynthesis in Sphingomonas lenta

Class: Purine metabolism. Proteins placed by automatic annotation (unreviewed entries).

Sub-pathway: GMP from XMP (L-Gln route)
Step 1 of 1: GMP synthase (glutamine-hydrolyzing) (EC 6.3.5.2). Genes: guaA (CKY28_15430, A0A2A2SB66)
  XMP + L-glutamine + ATP + H2O = GMP + L-glutamate + AMP + diphosphate + 2 H(+) [RHEA:11680]
